Organism: Radiobacillus deserti. Proteins placed by automatic annotation (unreviewed entries).

Sub-pathway: adenosylcobalamin from cob(II)yrinate a,c-diamide
Step 2 of 7: corrinoid adenosyltransferase (EC 2.5.1.17). Genes: FN924_04020 (A0A516KDF8)
  2 cob(II)alamin + reduced [electron-transfer flavoprotein] + 2 ATP = 2 adenosylcob(III)alamin + 2 triphosphate + oxidized [electron-transfer flavoprotein] + 3 H(+) [RHEA:28671]
  2 cob(II)yrinate a,c diamide + reduced [electron-transfer flavoprotein] + 2 ATP = 2 adenosylcob(III)yrinate a,c-diamide + 2 triphosphate + oxidized [electron-transfer flavoprotein] + 3 H(+) [RHEA:11528]

Pathway: adenosylcobalamin biosynthesis (cofactor biosynthesis) in Radiobacillus deserti.
